Glycolysis in Streptomyces silvensis

Class: Carbohydrate degradation. Proteins placed by automatic annotation (unreviewed entries).

Sub-pathway: D-glyceraldehyde 3-phosphate and glycerone phosphate from D-glucose
Step 2 of 4: glucose-6-phosphate isomerase (EC 5.3.1.9). Genes: pgi (AT728_00725, A0A0W7WUH4)
  alpha-D-glucose 6-phosphate = beta-D-fructose 6-phosphate [RHEA:11816]
Step 3 of 4: diphosphate--fructose-6-phosphate 1-phosphotransferase (EC 2.7.1.90). Genes: pfp (AT728_30110, A0A0W7WXX4)
  beta-D-fructose 6-phosphate + diphosphate = beta-D-fructose 1,6-bisphosphate + phosphate + H(+) [RHEA:13613]
Step 3 of 4: 6-phosphofructokinase (EC 2.7.1.11). Genes: pfkA (AT728_16750, A0A0W7WZP4), pfkA (AT728_23770, A0A0W7X285)
  beta-D-fructose 6-phosphate + ATP = beta-D-fructose 1,6-bisphosphate + ADP + H(+) [RHEA:16109]
Step 4 of 4: fructose-bisphosphate aldolase (EC 4.1.2.13). Genes: AT728_33450 (A0A0W7WS22)
  beta-D-fructose 1,6-bisphosphate = D-glyceraldehyde 3-phosphate + dihydroxyacetone phosphate [RHEA:14729]

Sub-pathway: D-glyceraldehyde 3-phosphate from glycerone phosphate
Step 1 of 1: triose-phosphate isomerase (EC 5.3.1.1). Genes: tpiA (AT728_00745, A0A0W7WTD4)
  D-glyceraldehyde 3-phosphate = dihydroxyacetone phosphate [RHEA:18585]

Sub-pathway: pyruvate from D-glyceraldehyde 3-phosphate
Step 2 of 5: phosphoglycerate kinase (EC 2.7.2.3). Genes: pgk (AT728_00750, A0A0W7WTA7)
  (2R)-3-phosphoglycerate + ATP = (2R)-3-phospho-glyceroyl phosphate + ADP [RHEA:14801]
Step 3 of 5: phosphoglycerate mutase (2,3-diphosphoglycerate-dependent) (EC 5.4.2.11); phosphoglycerate mutase (2,3-diphosphoglycerate-independent) (EC 5.4.2.12). Genes: AT728_14220 (A0A0W7WZ63), gpmA (AT728_05665, A0A0W7XA79)
  (2R)-2-phosphoglycerate = (2R)-3-phosphoglycerate [RHEA:15901]
Step 4 of 5: phosphopyruvate hydratase (EC 4.2.1.11). Genes: eno (AT728_27290, A0A0W7WXA5), eno (AT728_03730, A0A0W7X9N8)
  (2R)-2-phosphoglycerate = phosphoenolpyruvate + H2O [RHEA:10164]
Step 5 of 5: pyruvate kinase (EC 2.7.1.40). Genes: AT728_01180 (A0A0W7WTK8), AT728_16765 (A0A0W7WZL4)
  pyruvate + ATP = phosphoenolpyruvate + ADP + H(+) [RHEA:18157]
